Murein Biosynthesis in Weissella oryzae SG25
Subsystem of EMBL GEMs Weissella oryzae SG25, a genome-scale metabolic model of Weissella oryzae SG25. It holds 3 reactions and 3 genes.
The model file names no subsystems; reactions are grouped by the subsystem or pathway that their identifiers have in BiGG, VMH, KEGG or MetaCyc, so a group may be only a fragment of its pathway.

reaction | equation | compartment | EC | gene rule | PMID
MPTG: Murein polymerizing transglycosylase | 2 Undecaprenyl-diphospho-N-acetylmuramoyl-(N-acetylglucosamine)-L-ala-D-glu-meso-2,6-diaminopimeloyl-D-ala-D-ala [cytosol] → 2 H+ [cytosol] + 2 Undecaprenyl diphosphate [cytosol] + Two linked disacharide pentapeptide murein units (uncrosslinked, middle of chain) [periplasm] | several | - | WP_027698725.1 or WP_082816169.1 | -
MDDCP3pp: Murein D,D-carboxypeptidase (murein5p5p) (periplasm) | H2O + Two linked disacharide pentapeptide murein units (uncrosslinked, middle of chain) → D-Alanine + Two linked disacharide pentapeptide and tetrapeptide murein units (uncrosslinked, middle of chain) | periplasm | 3.4.16.4 | WP_052348561.1 | -
MDDCP4pp: Murein D,D-carboxypeptidase (murein5p4p) (periplasm) | H2O + Two linked disacharide pentapeptide and tetrapeptide murein units (uncrosslinked, middle of chain) → D-Alanine + Two linked disacharide tetrapeptide murein units (uncrosslinked, middle of chain) | periplasm | 3.4.16.4 | WP_052348561.1 | -

Genes: WP_052348561.1, WP_027698725.1, WP_082816169.1